One subsystem of Hypericibacter-adhaerens (paromita98/RECONSTRUCTION-OF-GENOME-SCALE-METABOLIC-MODEL), a genome-scale metabolic model of Hypericibacter adhaerens: 8 reactions and 6 genes.

1. chorismate pyruvate-lyase (amino-accepting; anthranilate-forming), EC 4.1.3.27
   NH3 + Chorismate => H2O + H+ + Pyruvate + Anthranilate  (cytosol)
   Genes: NZ_CP042582_1_2546308_2547699 and NZ_CP042582_1_2550229_2550795

2. N-(5-Phospho-D-ribosyl)anthranilate:pyrophosphate phosphoribosyl-transferase, EC 2.4.2.18
   PRPP + Anthranilate => PPi + H+ + N-5-phosphoribosyl-anthranilate  (cytosol)
   Genes: NZ_CP042582_1_2550861_2551868

3. N-(5-Phospho-beta-D-ribosyl)anthranilate ketol-isomerase, EC 5.3.1.24
   N-5-phosphoribosyl-anthranilate <=> 1-(2-carboxyphenylamino)-1-deoxyribulose 5-phosphate  (cytosol)

4. 1-(2-Carboxyphenylamino)-1-deoxy-D-ribulose-5-phosphate carboxy-lyase(cyclizing), EC 4.1.1.48
   H+ + 1-(2-carboxyphenylamino)-1-deoxyribulose 5-phosphate => H2O + CO2 + Indoleglycerol phosphate  (cytosol)
   Genes: NZ_CP042582_1_2551874_2552632

5. (1S,2R)-1-C-(indol-3-yl)glycerol 3-phosphate D-glyceraldehyde-3-phosphate-lyase, EC 4.2.1.20
   Indoleglycerol phosphate <=> indol + Glyceraldehyde3-phosphate  (cytosol)
   Genes: NZ_CP042582_1_225809_225009 and NZ_CP042582_1_227065_225881

6. L-serine hydro-lyase (adding indole; L-tryptophan-forming), EC 4.2.1.20
   L-Serine + indol => H2O + L-Tryptophan  (cytosol)
   Genes: NZ_CP042582_1_225809_225009 and NZ_CP042582_1_227065_225881

7. L-serine hydro-lyase [adding 1-C-(indol-3-yl)glycerol 3-phosphate; L-tryptophan and glyceraldehyde-3-phosphate-forming], EC 4.2.1.20
   L-Serine + Indoleglycerol phosphate => H2O + L-Tryptophan + Glyceraldehyde3-phosphate  (cytosol)
   Genes: NZ_CP042582_1_225809_225009 and NZ_CP042582_1_227065_225881

8. Chorismate pyruvate-lyase (amino-accepting), EC 4.1.3.27
   L-Glutamine + Chorismate => H+ + Pyruvate + L-Glutamate + Anthranilate  (cytosol)
   Genes: NZ_CP042582_1_2546308_2547699 and NZ_CP042582_1_2550229_2550795

Subsystem: TRPSYN-PWY2